Organism: Homo sapiens
Evidence: text mining, prediction, high-throughput screens or automatic expansion of pathway diagrams; not curated as such by hand

Text-mined or predicted regulation:
1. CDK1 (Cyclin-dependent kinase 1) acts on [this gene product] [NetworKIN; PMID 17570479]
2. GSK3B (Glycogen synthase kinase-3 beta) acts on [this gene product] [NetworKIN; PMID 17570479]
3. MAPK10 (Mitogen-activated protein kinase 10) acts on [this gene product] [NetworKIN; PMID 17570479]
4. Transcription factors without a cited paper, each regulates transcription of [this gene product]: BRCA1, CCNT2, CEBPB, CHD2, CTBP2, E2F6, EBF1, EP300, ESRRA, FOSL2, FOXA1, FOXA2, GABPA, GATA2, GTF2B, HDAC2, HEY1, HNF4A, HNF4G, JUN, JUNB, JUND, MAFK, MAX, MYC, POLR3A, PRDM1, RAD21, RFX5, RXRA, SMARCB1, SMARCC1, SMARCC2, SMC3, SP1, STAT3, TAF1, TBP, TCF12, TCF4, TFAP2A, USF1, YY1 [ENCODE-distal]; CREB3, E2F5, ELK1, HMGN3, IRF9, KLF1, MYB, SMAD1, ZNF197, ZNF274, ZNF584, ZNF589, ZNF83 [ReMap, DoRothEA confidence D]; CTCF, EGR1, FOS, SPI1, TAL1, TFAP2C [ENCODE-distal, PAZAR, DoRothEA confidence D]; E2F4, ETS1, MITF, RUNX1 [PAZAR, DoRothEA confidence D]; ELF1 [ENCODE-proximal]; SIN3A [ENCODE-distal, ENCODE-proximal]; ZNF263 [ARACNe-GTEx, PAZAR, DoRothEA confidence D]
5. Phosphorylation at Ser132 by [this gene product] [REACH]

Target: USP20
Identifier: Q9Y2K6
Protein name: Ubiquitin carboxyl-terminal hydrolase 20